Organism: Trichophyton rubrum CBS 118892. Proteins placed by automatic annotation (unreviewed entries).

Sub-pathway: L-glutamate from 2-oxoglutarate and L-glutamine (NAD(+) route)
Step 1 of 1: glutamate synthase (NADH) (EC 1.4.1.14). Genes: TERG_06509 (F2SVD7)
  2 L-glutamate + NAD(+) = L-glutamine + 2-oxoglutarate + NADH + H(+) [RHEA:13753]

Pathway: L-glutamate biosynthesis via GLT pathway (amino-acid biosynthesis) in Trichophyton rubrum CBS 118892.
